Organism: Eutrema salsugineum
Source: EsalsugineumCyc enzyme list, placed on PMN pathways by enzyme name (computationally predicted pathway/genome database)

Steps:
1. a tetrahydrofolate + n-1 H2O => 5,6,7,8-tetrahydrofolate + n-1 L-glutamate (EC 3.4.19.9)
   enzyme: Folatepolyglutamate(n), encoded by THHALV10018738M.G, THHALV10018776M.G
   follows step 2
2. a folylpolyglutamate(n) + L-glutamate + ATP => a folylpolyglutamate(n) + phosphate + ADP (EC 6.3.2.17)
   enzyme: Tetrahydrofolate synthase, encoded by THHALV10020301M.G, THHALV10013069M.G, THHALV10010319M.G

Genes (5): THHALV10018738M.G, THHALV10018776M.G, THHALV10020301M.G, THHALV10013069M.G, THHALV10010319M.G

This is the pathway folate polyglutamylation II

Identifier: PWY-2161B-PMN
Pathway class: Folate Biosynthesis
Linked pathways: tetrahydrofolate biosynthesis II

Summary (from the reference record of this pathway):
General background: Folates represent key compounds involved in one-carbon metabolism including the biosynthesis of methionine, purines, thymidylate and panthotenate [PMID 11337394]. In general, tetrahydrofolates have a γ-linked polyglutamyl tail with up to seven residues linked to the first glutamate which are subject to ongoing synthesis and turnover [PMID 11960743]. The polyglutamyl tail has been discussed as critical pre-condition for enzyme activity; whereas in contrast to that most carriers prefer monoglutamates [PMID 11310973] About the pathway: There are two enzymes involved in this pathway, the folylpolyglutamate synthase that catalyzes the conversion of folates to polyglutamates and the γ-glutamyl hydrolase (also referred to as pteroyl-γ-glutamyl hydrolase that catalyzes the opposite reaction. Both folypolylglutamate synthase and γ-glutamyl hydrolase exist in Arabidopsis as small gene families. Three cDNA's encoded for folylpolyglutamate synthetase activity (FPGS) but did not exhibit any dihydrofolate synthetase activity (DHFS). The FPGS in generating the polyglutamylated isoforms prevent the transport of unconjugated tetrahydrofolates and process their cell-compartment-dependent biosynthesis [PMID 11752472]. The γ-glutamyl hydrolase has been shown to exist in Arabidopsis in a small family of genes that are tandemly arranged on chromosome 1. Two out of those three genes encoding for the hydrolase have been recombinant expressed and partially characterized in E. coli. They differ in terms of their cleavage pattern indicating that they may complement each other in hydrolyzing the polyglutamyl tail in vivo [PMID 15961386]. It is also interesting to notice the finding that folate deglutamylation may occur extracellularly in plants although the physiological meaning remains to be determined [PMID 8912628].
